EIF5A hypusination in Hyalomma excavatum

Class: Protein modification. Proteins placed by automatic annotation (unreviewed entries).

Member: deoxyhypusine monooxygenase (EC 1.14.99.29). Genes: A0A131XMK1
  [eIF5A protein]-deoxyhypusine + AH2 + O2 = [eIF5A protein]-hypusine + A + H2O [RHEA:14101]
